One subsystem of Path2Models BMID000000141114, a genome-scale metabolic model of Cyanothece sp. (strain PCC 7424): 8 reactions and 10 genes.
The model assigns no subsystems; reactions are grouped by the KEGG pathway of their KEGG reaction, so a group may be only a fragment of its pathway. Arrows are two-way because the pipeline did not curate directions.

1. Acetyl-CoA:acetyl-CoA C-acetyltransferase, EC 2.3.1.16, 2.3.1.9
   CoA + acetoacetyl-CoA(4-) <-> 2 acetyl-CoA(4-)  (intracellular)
   Genes: PCC7424_0494

2. acetaldehyde:NAD+ oxidoreductase (CoA-acetylating), EC 1.2.1.10
   H(+) + NADH(2-) + acetyl-CoA(4-) <-> CoA + acetaldehyde + NAD(+)  (intracellular)
   Genes: PCC7424_3674 or MetaCyc_GJP7_166_MONOMER or MetaCyc_GJP7_2238_MONOMER or MetaCyc_GJP7_2463_MONOMER or MetaCyc_GJP7_2772_MONOMER or MetaCyc_GJP7_3804_MONOMER

3. 2-Hydroxymuconate semialdehyde:NAD+ 6-oxidoreductase, EC 1.2.1.-, 1.2.1.32, 1.2.1.85
   2-Hydroxymuconate semialdehyde + H2O + NAD(+) <-> H(+) + NADH(2-) + (3E)-2-oxohex-3-enedioate  (intracellular)
   Genes: MetaCyc_GJP7_3804_MONOMER

4. 4-Oxalocrotonate carboxy-lyase, EC 4.1.1.77
   H(+) + (3E)-2-oxohex-3-enedioate <-> CO(2) + 2-Hydroxy-2,4-pentadienoate  (intracellular)

5. 4-Carboxymuconolactone carboxy-lyase, EC 4.1.1.44
   H(+) + 2-(carboxylatomethyl)-5-oxo-2,5-dihydro-2-furoate(2-) <-> CO(2) + 5-oxo-4,5-dihydro-2-furylacetate  (intracellular)
   Genes: MetaCyc_GJP7_5497_MONOMER

6. 4-carboxymethylbut-3-en-4-olide enol-lactonohydrolase, EC 3.1.1.24
   H2O + 5-oxo-4,5-dihydro-2-furylacetate <-> H(+) + 3-oxoadipate  (intracellular)

7. Protocatechuate:oxygen 3,4-oxidoreductase (decyclizing), EC 1.13.11.3
   2 H(+) + 3-carboxy-cis,cis-muconate(3-) <-> 3,4-dihydroxybenzoate + dioxygen  (intracellular)
   Genes: PCC7424_2988

8. 2-Carboxy-2,5-dihydro-5-oxofuran-2-acetate lyase (decyclizing), EC 5.5.1.2
   H(+) + 3-carboxy-cis,cis-muconate(3-) <-> 2-(carboxylatomethyl)-5-oxo-2,5-dihydro-2-furoate(2-)  (intracellular)
   Genes: MetaCyc_GJP7_3788_MONOMER

Genes: PCC7424_0494, PCC7424_2988, PCC7424_3674, MetaCyc_GJP7_166_MONOMER, MetaCyc_GJP7_2238_MONOMER, MetaCyc_GJP7_2463_MONOMER, MetaCyc_GJP7_2772_MONOMER, MetaCyc_GJP7_3804_MONOMER, MetaCyc_GJP7_5497_MONOMER, MetaCyc_GJP7_3788_MONOMER

Subsystem: Benzoate degradation